# Carbon fixation in photosynthetic organisms - Corynebacterium aquatimens
KEGG pathway caqm00710
Organism: Corynebacterium aquatimens (Prokaryotes > Bacteria > Actinomycetota > Corynebacterium)
Genes are placed on KEGG's reference pathway by orthology. The organism may not use every step.
Class: Metabolism > Energy metabolism

Reductive pentose phosphate cycle (Calvin cycle) (module M00165, partly present):
1) CO2 + D-Ribulose 1,5-bisphosphate => 3-Phospho-D-glycerate. Reaction R00024. No gene is listed for this step.
2) 3-Phospho-D-glycerate => 3-Phospho-D-glyceroyl phosphate. ATP + 3-Phospho-D-glycerate <=> ADP + 3-Phospho-D-glyceroyl phosphate (R01512, EC 2.7.2.3). Catalysed by phosphoglycerate kinase: pgk (CAQUA_05450).
3) 3-Phospho-D-glyceroyl phosphate => D-Glyceraldehyde 3-phosphate. D-Glyceraldehyde 3-phosphate + Orthophosphate + NAD+ <=> 3-Phospho-D-glyceroyl phosphate + NADH + H+ (R01061, EC 1.2.1.12). Catalysed by glyceraldehyde 3-phosphate dehydrogenase (phosphorylating): gap (CAQUA_05445), gapA (CAQUA_07910).
4) D-Glyceraldehyde 3-phosphate <=> Glycerone phosphate (R01015, EC 5.3.1.1). Catalysed by triosephosphate isomerase (TIM): tpiA (CAQUA_05455).
5) D-Glyceraldehyde 3-phosphate + Glycerone phosphate => D-Fructose 1,6-bisphosphate. D-Fructose 1,6-bisphosphate <=> Glycerone phosphate + D-Glyceraldehyde 3-phosphate (R01068, EC 4.1.2.13). Catalysed by fructose-bisphosphate aldolase, class II: fba (CAQUA_10105).
6) D-Fructose 1,6-bisphosphate => D-Fructose 6-phosphate. D-Fructose 1,6-bisphosphate + H2O <=> D-Fructose 6-phosphate + Orthophosphate (R00762, EC 3.1.3.11). Catalysed by fructose-1,6-bisphosphatase II: glpX (CAQUA_07660).
7) D-Fructose 6-phosphate + D-Glyceraldehyde 3-phosphate <=> D-Erythrose 4-phosphate + D-Xylulose 5-phosphate (R01067, EC 2.2.1.1). Catalysed by transketolase: tkt (CAQUA_05495).
8) D-Erythrose 4-phosphate + Glycerone phosphate => Sedoheptulose 1,7-bisphosphate. Sedoheptulose 1,7-bisphosphate <=> Glycerone phosphate + D-Erythrose 4-phosphate (R01829, EC 4.1.2.13). Catalysed by fructose-bisphosphate aldolase, class II: fba.
9) From the product of step 7: D-Erythrose 4-phosphate + D-Fructose 6-phosphate => Sedoheptulose 7-phosphate + D-Glyceraldehyde 3-phosphate. Sedoheptulose 7-phosphate + D-Glyceraldehyde 3-phosphate <=> D-Erythrose 4-phosphate + D-Fructose 6-phosphate (R08575, EC 2.2.1.2). Catalysed by transaldolase: tal (CAQUA_05490).
10) From the product of step 8: Sedoheptulose 1,7-bisphosphate => Sedoheptulose 7-phosphate. Reaction R01845. No gene is listed for this step.
11) Sedoheptulose 7-phosphate + D-Glyceraldehyde 3-phosphate <=> D-Ribose 5-phosphate + D-Xylulose 5-phosphate (R01641, EC 2.2.1.1). Catalysed by transketolase: tkt.
12) D-Ribose 5-phosphate <=> D-Ribulose 5-phosphate (R01056, EC 5.3.1.6). Catalysed by ribose 5-phosphate isomerase B: rpiB (CAQUA_02705).
13) From the product of step 11: D-Xylulose 5-phosphate => D-Ribulose 5-phosphate. D-Ribulose 5-phosphate <=> D-Xylulose 5-phosphate (R01529, EC 5.1.3.1). Catalysed by ribulose-phosphate 3-epimerase: rpe (CAQUA_05395).
14) D-Ribulose 5-phosphate => D-Ribulose 1,5-bisphosphate. Reaction R01523. No gene is listed for this step.

Further reactions:
Oxaloacetate => (S)-Malate. (S)-Malate + NAD+ <=> Oxaloacetate + NADH + H+ (R00342, EC 1.1.1.37). Catalysed by malate dehydrogenase: mdh (CAQUA_02815).
